methyl indole-3-acetate interconversion

Organism: Humulus lupulus
Source: HopCyc enzyme list, placed on PMN pathways by enzyme name (computationally predicted pathway/genome database)

Identifier: PWY0A-6303
Synonyms: MeIAA interconversion; Methyl IAA biosynthesis; MeIAA biosynthesis
Pathway class: Auxin Biosynthesis
Linked pathways: (indol-3-yl)acetate -> indole-3-acetate biosynthesis II
Evidence in the reference record: experimental
References: PMID 16169896, 18467465, 19369216

Summary (from the reference record of this pathway):
Indole-3-acetic acid (IAA) is an abundant form of the potent phytohormone auxin. It affects many aspects of plant growth and development and also participates in responses to biotic and abiotic stimuli [PMID 15749753, 18541211]. IAA can be conjugated to a number of small molecules, including sugars and amino acids and it can be modified with additional functional groups, including a methyl group. All of these additions, including methylation, can affect the biological activity and biochemical properties of this important hormone [PMID 15749753]. The biological relevance of methyl IAA (MeIAA) is still under investigation. The addition of a methyl group to IAA converts it from an acid to a nonpolar compound and should enable it to cross membranes more easily. [PMID 18467465]. Some experiments suggest that MeIAA is an inactive form of IAA [PMID 18467465]. On the other hand, several studies have shown that the exogenous application of MeIAA can cause auxin-like phenotypic changes in plants, and, in some cases, the phenotypes are even stronger than when IAA is applied directly [PMID 16169896, 17926040]. Therefore, if MeIAA is inactive, this suggests that plants must have adequate levels of MeIAA methylesterase activity to convert exogenously applied MeIAA to IAA. Endogenous MeIAA, like methyl salicylate [PMID 17916738], may be a transport form of the hormone that is moved from its site of production to a site of auxin activity and then transformed into active IAA by methylesterases [PMID 18467465]. MeIAA is difficult to detect in plants [PMID 16169896, 18467465], and this compound only accumulates at very low levels in Arabidopsis [PMID 18367217] however it has been observed in a number of plant species (catalogued in KNApSAcK). In addition, the phenotypic effects caused by changes the levels of IAMT or MES activity in plants argue that this pathway is important for normal plant growth and development [PMID 16169896, 18467465]. Additional work will be needed to clarify the biological role of MeIAA and to identify the taxonomic distribution of this pathway that can reversibly methylate an important regulator of plant growth, development, and environmental response. Please note: Neither MeIAA nor MeIAA methylesterase activity have been experimentally verified in Populus trichocarpa or Picea glauca even though both have active IAA methyltransferases [PMID 17499822, 19369216]. However, it seems likely that the back reaction occurs. Notably, Populus trichocarpa and other Picea species do have predicted proteins with high similarity to the MeIAA methylesterase from Arabidopsis.

Reaction steps:
1. S-adenosyl-L-methionine + (indol-3-yl)acetate => methyl (indol-3-yl)acetate + S-adenosyl-L-homocysteine (EC 2.1.1.278; RXN-9825)
   enzyme: indole-3-acetate carboxyl methyltransferase, encoded by 002599F.G14
   follows step 2
2. methyl (indol-3-yl)acetate + H2O => (indol-3-yl)acetate + methanol (EC 3.1.1.1; RXN0A-10711)
   enzyme: carboxylesterase, encoded by 005632F.G16, 002192F.G24, 002208F.G8, 002029F.G15, 002194F.G54, 000710F.G33, 002194F.G49, 007989F.G1, 002877F.G12, 003859F.G2, 003933F.G25, 003933F.G27, 000483F.G8, 000585F.G12, 000276F.G57, 001535F.G11, 000246F.G51, 003112F.G15, 010581F.G3, 000710F.G32, 002965F.G19, 002710F.G5, 002710F.G6, 000514F.G39, 002331F.G13, 005660F.G4, 002965F.G11, 003933F.G23, 001806F.G10, 002164F.G7, 003859F.G3, 003933F.G24, 003933F.G26, 009273F.G1, 000225F.G37, 001363F.G21, 002057F.G20, 000760F.G4, 002414F.G4, 002613F.G8, 002965F.G20, 000600F.G24, 003933F.G20, 002194F.G48, 001690F.G24, 000074F.G36, 002103F.G7, 002852F.G12, 003933F.G22, 007656F.G5, 003483F.G7, 002852F.G4, 008211F.G2, 002208F.G9, 005403F.G4, 002208F.G19, 000075F.G77, 010243F.G1, 010243F.G3, 008358F.G2, 010581F.G1, 003494F.G11, 001078F.G28, 000897F.G44, 005139F.G28, 000897F.G45, 001930F.G19, 000225F.G29, 001106F.G13, 002965F.G18, 001986F.G30, 003026F.G29, 004715F.G31, 000616F.G29, 002194F.G47, 002246F.G13, 000482F.G86, 005984F.G6, 005139F.G27, 000600F.G6, 008358F.G1
   enzyme: Carboxylesterase, encoded by 001238F.G26, 003325F.G4, 001668F.G10, 007366F.G4, 002875F.G11, 009826F.G3, 001986F.G4, 005721F.G7, 001008F.G13, 005196F.G5, 005196F.G10, 005196F.G12

Genes (94): 002599F.G14, 005632F.G16, 002192F.G24, 002208F.G8, 002029F.G15, 002194F.G54, 000710F.G33, 002194F.G49, 007989F.G1, 002877F.G12, 001238F.G26, 003859F.G2, 003325F.G4, 001668F.G10, 003933F.G25, 003933F.G27, 000483F.G8, 000585F.G12, 000276F.G57, 001535F.G11, 007366F.G4, 000246F.G51, 003112F.G15, 010581F.G3, 000710F.G32, 002965F.G19, 002710F.G5, 002710F.G6, 000514F.G39, 002331F.G13, 005660F.G4, 002965F.G11, 003933F.G23, 001806F.G10, 002164F.G7, 003859F.G3, 002875F.G11, 003933F.G24, 003933F.G26, 009273F.G1, 009826F.G3, 000225F.G37, 001363F.G21, 002057F.G20, 000760F.G4, 002414F.G4, 001986F.G4, 002613F.G8, 002965F.G20, 000600F.G24, 003933F.G20, 005721F.G7, 002194F.G48, 001690F.G24, 000074F.G36, 001008F.G13, 005196F.G5, 002103F.G7, 002852F.G12, 003933F.G22, 007656F.G5, 003483F.G7, 002852F.G4, 008211F.G2, 005196F.G10, 005196F.G12, 002208F.G9, 005403F.G4, 002208F.G19, 000075F.G77, 010243F.G1, 010243F.G3, 008358F.G2, 010581F.G1, 003494F.G11, 001078F.G28, 000897F.G44, 005139F.G28, 000897F.G45, 001930F.G19, 000225F.G29, 001106F.G13, 002965F.G18, 001986F.G30, 003026F.G29, 004715F.G31, 000616F.G29, 002194F.G47, 002246F.G13, 000482F.G86, 005984F.G6, 005139F.G27, 000600F.G6, 008358F.G1
